Propanoyl-CoA degradation in Martinezella miluonensis

Class: Metabolic intermediate metabolism. Proteins placed by automatic annotation (unreviewed entries).

Sub-pathway: succinyl-CoA from propanoyl-CoA
Step 1 of 3: propionyl-CoA carboxylase (EC 6.4.1.3). Genes: GA0061102_100725 (A0A1C3UYU7), GA0061102_104633 (A0A1C3WY48)
  propanoyl-CoA + hydrogencarbonate + ATP = (S)-methylmalonyl-CoA + ADP + phosphate + H(+) [RHEA:23720]
